7,8-dihydroneopterin triphosphate biosynthesis in Candidatus Brocadia fulgida

Class: Cofactor biosynthesis. Proteins placed by automatic annotation (unreviewed entries).

Sub-pathway: 7,8-dihydroneopterin triphosphate from GTP
Step 1 of 1: GTP cyclohydrolase I (EC 3.5.4.16). Genes: folE (BROFUL_02013, A0A0M2UUI5)
  GTP + H2O = 7,8-dihydroneopterin 3'-triphosphate + formate + H(+) [RHEA:17473]
